plant sterol biosynthesis II

Organism: Volvox carteri
Source: VcarteriCyc enzyme list, placed on PMN pathways by enzyme name (computationally predicted pathway/genome database)

Steps:
[epoxysqualene biosynthesis]
1. 2 (2E,6E)-farnesyl diphosphate + NAD(P)H + H+ <=> squalene + 2 diphosphate + NAD(P)+ (EC 2.5.1.21; RXN-13162)
   enzyme: squalene synthase, encoded by Vocar.0015s0195
2. squalene + dioxygen + a reduced [NADPH-hemoprotein reductase] => (3S)-2,3-epoxy-2,3-dihydrosqualene + H2O + an oxidized [NADPH-hemoprotein reductase] (EC 1.14.14.17; SQUALENE-MONOOXYGENASE-RXN)
   enzyme: squalene,NADPH:oxygen oxidoreductase (2,3-epoxidizing), encoded by Vocar.0012s0134
3. (3S)-2,3-epoxy-2,3-dihydrosqualene => cycloartenol (EC 5.4.99.8; CYCLOARTENOL-SYNTHASE-RXN)
   enzyme: cycloartenol synthase, encoded by Vocar.0013s0023
4. cycloartenol + 2 ferrocytochrome b5 + dioxygen + 2 H+ => 4α-hydroxymethyl,4β,14α-dimethyl-9β,19-cyclo-5α-cholest-24-en-3β-ol + 2 ferricytochrome b5 + H2O (EC 1.14.13; RXN-11946)
   no enzyme is linked to this step in the database
5. 4α-hydroxymethyl,4β,14α-dimethyl-9β,19-cyclo-5α-cholest-24-en-3β-ol + 2 ferrocytochrome b5 + dioxygen + 2 H+ => 4α-formyl,4β,14α-dimethyl-9β,19-cyclo-5α-cholest-24-en-3β-ol + 2 ferricytochrome b5 + 2 H2O (EC 1.14.13; RXN-11947)
   no enzyme is linked to this step in the database
6. 4α-formyl,4β,14α-dimethyl-9β,19-cyclo-5α-cholest-24-en-3β-ol + 2 ferrocytochrome b5 + dioxygen + H+ => 4α-carboxy,4β,14α-dimethyl-9β,19-cyclo-5α-cholest-24-en-3β-ol + 2 ferricytochrome b5 + H2O (EC 1.14.13; RXN-11948)
   no enzyme is linked to this step in the database
7. 4α-carboxy,4β,14α-dimethyl-9β,19-cyclo-5α-cholest-24-en-3β-ol + NAD+ => 4α,14α-dimethyl-9β,19-cyclo-5α-cholest-24-en-3-one + NADH + CO2 (EC 1.1.1; RXN-11949)
   no enzyme is linked to this step in the database
8. 2 H+ + 2 NADPH + 4α,14α-dimethyl-9β,19-cyclo-5α-cholest-24-en-3-one => 2 NADP+ + 2 4α,14α-dimethyl-9β,19-cyclo-5α-cholest-24-en-3β-ol (EC 1.1.1; RXN-11950)
   no enzyme is linked to this step in the database
9. 4α,14α-dimethyl-9β,19-cyclo-5α-cholest-24-en-3β-ol => 4α,14α-dimethyl-5α-cholesta-8,24-dien-3β-ol (EC 5.5.1; RXN-11876)
   no enzyme is linked to this step in the database
10. 4α,14α-dimethyl-5α-cholesta-8,24-dien-3β-ol + 3 dioxygen + 3 reduced [NADPH-hemoprotein reductase] => 4α-methyl-5α-cholesta-8,14,24-trien-3β-ol + formate + 4 H2O + 3 oxidized [NADPH-hemoprotein reductase] + H+ (EC 1.14.14.154; RXN-11881)
   no enzyme is linked to this step in the database
11. 4α-methyl-5α-cholesta-8,14,24-trien-3β-ol + NADPH + H+ => 4α-methyl-zymosterol + NADP+ (EC 1.3.1; RXN-11878)
   no enzyme is linked to this step in the database
12. 4α-methyl-zymosterol <=> 4α-methyl-5α-cholesta-7,24-dien-3β-ol (EC 5.3.3.5; RXN-11884)
   no enzyme is linked to this step in the database
13. 4α-methyl-5α-cholesta-7,24-dien-3β-ol + dioxygen + 2 ferrocytochrome b5 + 2 H+ => 4α-hydroxymethyl-5α-cholesta-7,24-dien-3β-ol + 2 ferricytochrome b5 + H2O (EC 1.14.13; RXN-11956)
   no enzyme is linked to this step in the database
14. 4α-hydroxymethyl-5α-cholesta-7,24-dien-3β-ol + dioxygen + 2 ferrocytochrome b5 + 2 H+ => 4α-formyl-5α-cholesta-7,24-dien-3β-ol + 2 ferricytochrome b5 + 2 H2O (EC 1.14.13; RXN-11957)
   no enzyme is linked to this step in the database
15. 4α-formyl-5α-cholesta-7,24-dien-3β-ol + dioxygen + 2 ferrocytochrome b5 + H+ => 4α-carboxy-5α-cholesta-7,24-dien-3β-ol + 2 ferricytochrome b5 + H2O (EC 1.14.13; RXN-11958)
   no enzyme is linked to this step in the database
16. 4α-carboxy-5α-cholesta-7,24-dien-3β-ol + NAD+ => 5α-cholesta-7,24-dien-3-one + NADH + CO2 (EC 1.1.1.eh; RXN-11959)
   no enzyme is linked to this step in the database
17. 2 H+ + 2 NADPH + 5α-cholesta-7,24-dien-3-one => 2 NADP+ + 2 5α-cholesta-7,24-dien-3β-ol (EC 1.1.1; RXN-11961)
   no enzyme is linked to this step in the database
18. 5α-cholesta-7,24-dien-3β-ol + 2 ferrocytochrome b5 + dioxygen + 2 H+ => 7-dehydrodesmosterol + 2 ferricytochrome b5 + 2 H2O (EC 1.14.19.20; RXN-11887)
   no enzyme is linked to this step in the database
19. 7-dehydrodesmosterol + NADPH + H+ => desmosterol + NADP+ (EC 1.3.1.21; RXN66-27)
   no enzyme is linked to this step in the database
20. desmosterol + NADPH + H+ => cholesterol + NADP+ (EC 1.3.1.72; RXN66-28)
   no enzyme is linked to this step in the database

Genes (3): Vocar.0015s0195, Vocar.0012s0134, Vocar.0013s0023

Identifier: PWY-6663
Synonyms: cholesterol biosynthesis IV (plants)
Pathway class: Triterpenoid Biosynthesis; Sterol Biosynthesis
Sub-pathways: epoxysqualene biosynthesis
Linked pathways: (2E,6E)-farnesyl diphosphate -> trans, trans-farnesyl diphosphate biosynthesis
Evidence in the reference record: computational

Summary (from the reference record of this pathway):
General Background Sterols are isoprenoid-derived molecules that have essential functions in eukaryotes in general, and in higher plants in particular. In vertebrates cholesterol is by far the major sterol, whereas a mixture of various sterols is present in higher plants: sitosterol (usually predominant), stigmasterol, campesterol, isofucosterol, brassicasterol and cholesterol. Sterols are present in three forms: free sterols (the major form with a free 3β-hydroxyl), steryl esters and steryl glucosides. Free sterols are integral components of the membrane lipid bilayer and thus interact with some molecular species of phosphoglycero(sphingo) lipids. The extent of this interaction plays a functional role in the regulation of membrane fluidity and permeability. Sterols have also been shown to play important roles in embryonic development of vertebrates and the formation of membrane microdomains (rafts), which may constitute signaling centers for multiple pathways [PMID 11278759]. Finally, sterols are precursors of compounds with a high physiological activity such as brassinosteroids, an important class of plant hormones involved in growth and development [PMID 8602526], ecdysteroids in invertebrates [PMID 7791536] and plants, and antheridiol and oogoniols, sexual pheromones of aquatic fungi belonging to the saprolegniale class [PMID 1913877]. In plants: There is evidence that cholesterol is made in small amounts in Arabidopsis [PMID 12215500, 11319028] and pea [PMID 10198111] under normal conditions, though it may be present at higher levels in some members of the Solanaceae family [PMID 15377227, 12692338], such as potato [PMID 12692338]. In Arabidopsis this level rises when upstream enzymatic activities are disrupted [PMID 12215500, 11319028, 15078327, 12100483]. While our knowledge of the major sterol biosynthesis pathway in plants (see plant sterol biosynthesis I) has benefitted greatly from the study of Arabidopsis thaliana and the accumulated intermediates that form when key biosynthetic enzymes are inactivated through mutation, this research has not fully clarified the path of cholesterol biosynthesis in this species. Similar questions remain about the biosynthesis of cholesterol in other plant species. For example, alternative pathways that utilize lanosterol may exist [PMID 19139393]. However, the steps depicted in this pathway involve the same sequence of enzymatic modifications described in plant sterol biosynthesis I and may involve many of the same enzymes.
